1891094.4 (emmamglass/ProbioticsAndWomensHealth): Metabolism of xenobiotics by cytochrome P450
Organism: Pandoraea fibrosis
21 reactions and 27 genes.
The model file names no subsystems; reactions are grouped by the subsystem or pathway that their identifiers have in BiGG, VMH, KEGG or MetaCyc, so a group may be only a fragment of its pathway.
Gene identifiers with a prefix, such as reh:H16_B0517, appear to be sequence matches in KEGG and can belong to other species.

1. Trichloroethanol:NAD+ oxidoreductase, EC 1.1.1.1
   Chloral hydrate + NADH + H+ <-> Trichloroethanol + H2O + NAD  (cytosol)
   Genes: reh:H16_B0517 or rme:Rmet_4943 or rle:pRL120602 or rpa:RPA2018 or rpc:RPC_2974 or trb:HB776_18375 or pfib:PI93_007475 or reh:H16_B1699

2. glutathione-S-transferase, EC 2.5.1.18
   2,3-Epoxyaflatoxin B1 + GSH <-> Aflatoxin B1exo-8,9-epoxide-GSH  (cytosol)
   Genes: pfib:PI93_000675 or reh:H16_B0522 or pfib:PI93_018345 or cthe:Chro_0852 or pfib:PI93_014765 or rme:Rmet_2501 or pfib:PI93_003660 or hsi:BOX17_13615 or bub:BW23_2331 or pfib:PI93_001640 or pfib:PI93_020890 or samy:DB32_006865 or abs:AZOBR_p1130155 or pfib:PI93_001500 or pfib:PI93_003005 or pfib:PI93_013405 or pfib:PI93_004365 or sjp:SJA_C1-19860

3. 1,1-Dichloroethylene-Epoxide:Glutathione S-(Chloroepoxyethyl)Transferase [2-(S-Glutathionyl)Acetyl-Chloride-Forming], EC 2.5.1.18
   2,2-Dichlorooxirane + GSH <-> 2-(S-Glutathionyl)acetyl chloride + Cl- + H+  (cytosol)
   Genes: pfib:PI93_000675 or reh:H16_B0522 or pfib:PI93_018345 or cthe:Chro_0852 or pfib:PI93_014765 or rme:Rmet_2501 or pfib:PI93_003660 or hsi:BOX17_13615 or bub:BW23_2331 or pfib:PI93_001640 or pfib:PI93_020890 or samy:DB32_006865 or abs:AZOBR_p1130155 or pfib:PI93_001500 or pfib:PI93_003005 or pfib:PI93_013405 or pfib:PI93_004365 or sjp:SJA_C1-19860

4. Trichloroethene:Glutathione S-(1,2-Dichlorovinyl)Transferase, EC 2.5.1.18
   TCE + GSH <-> DCVG + H+ + Cl-  (cytosol)
   Genes: pfib:PI93_000675 or reh:H16_B0522 or pfib:PI93_018345 or cthe:Chro_0852 or pfib:PI93_014765 or rme:Rmet_2501 or pfib:PI93_003660 or hsi:BOX17_13615 or bub:BW23_2331 or pfib:PI93_001640 or pfib:PI93_020890 or samy:DB32_006865 or abs:AZOBR_p1130155 or pfib:PI93_001500 or pfib:PI93_003005 or pfib:PI93_013405 or pfib:PI93_004365 or sjp:SJA_C1-19860

5. 2-(S-Glutathionyl)Acetyl-Chloride:Glutathione 2-(S-Glutathionyl)Acetyltransferase, EC 2.5.1.18
   GSH + 2-(S-Glutathionyl)acetyl chloride <-> 2-(S-Glutathionyl)acetyl glutathione + H+ + Cl-  (cytosol)
   Genes: pfib:PI93_000675 or reh:H16_B0522 or pfib:PI93_018345 or cthe:Chro_0852 or pfib:PI93_014765 or rme:Rmet_2501 or pfib:PI93_003660 or hsi:BOX17_13615 or bub:BW23_2331 or pfib:PI93_001640 or pfib:PI93_020890 or samy:DB32_006865 or abs:AZOBR_p1130155 or pfib:PI93_001500 or pfib:PI93_003005 or pfib:PI93_013405 or pfib:PI93_004365 or sjp:SJA_C1-19860

6. Chloroacetyl-Chloride:Glutathione S-Chloroacetyltransferase, EC 2.5.1.18
   Chloroacetyl chloride + GSH <-> S-(2-Chloroacetyl)glutathione + H+ + Cl-  (cytosol)
   Genes: pfib:PI93_000675 or reh:H16_B0522 or pfib:PI93_018345 or cthe:Chro_0852 or pfib:PI93_014765 or rme:Rmet_2501 or pfib:PI93_003660 or hsi:BOX17_13615 or bub:BW23_2331 or pfib:PI93_001640 or pfib:PI93_020890 or samy:DB32_006865 or abs:AZOBR_p1130155 or pfib:PI93_001500 or pfib:PI93_003005 or pfib:PI93_013405 or pfib:PI93_004365 or sjp:SJA_C1-19860

7. 1-Nitro-5-Hydroxy-6-Glutathionyl-5,6-Dihydronaphthalene Glutathione-Lyase (Epoxide-Forming), EC 2.5.1.18
   1-Nitronaphthalene-5,6-oxide + GSH <-> 1-Nitro-5-hydroxy-6-glutathionyl-5,6-dihydronaphthalene  (cytosol)
   Genes: pfib:PI93_000675 or reh:H16_B0522 or pfib:PI93_018345 or cthe:Chro_0852 or pfib:PI93_014765 or rme:Rmet_2501 or pfib:PI93_003660 or hsi:BOX17_13615 or bub:BW23_2331 or pfib:PI93_001640 or pfib:PI93_020890 or samy:DB32_006865 or abs:AZOBR_p1130155 or pfib:PI93_001500 or pfib:PI93_003005 or pfib:PI93_013405 or pfib:PI93_004365 or sjp:SJA_C1-19860

8. 1-Nitro-7-Hydroxy-8-Glutathionyl-7,8-Dihydronaphthalene Glutathione-Lyase (Epoxide-Forming), EC 2.5.1.18
   1-Nitronaphthalene-7,8-oxide + GSH <-> 1-Nitro-7-hydroxy-8-glutathionyl-7,8-dihydronaphthalene  (cytosol)
   Genes: pfib:PI93_000675 or reh:H16_B0522 or pfib:PI93_018345 or cthe:Chro_0852 or pfib:PI93_014765 or rme:Rmet_2501 or pfib:PI93_003660 or hsi:BOX17_13615 or bub:BW23_2331 or pfib:PI93_001640 or pfib:PI93_020890 or samy:DB32_006865 or abs:AZOBR_p1130155 or pfib:PI93_001500 or pfib:PI93_003005 or pfib:PI93_013405 or pfib:PI93_004365 or sjp:SJA_C1-19860

9. 2,3-Dihydro-2-S-Glutathionyl-3-Hydroxy Bromobenzene Glutathione-Lyase (Epoxide-Forming), EC 2.5.1.18
   Bromobenzene-2,3-oxide + GSH <-> 2,3-Dihydro-2-S-glutathionyl-3-hydroxy bromobenzene  (cytosol)
   Genes: pfib:PI93_000675 or reh:H16_B0522 or pfib:PI93_018345 or cthe:Chro_0852 or pfib:PI93_014765 or rme:Rmet_2501 or pfib:PI93_003660 or hsi:BOX17_13615 or bub:BW23_2331 or pfib:PI93_001640 or pfib:PI93_020890 or samy:DB32_006865 or abs:AZOBR_p1130155 or pfib:PI93_001500 or pfib:PI93_003005 or pfib:PI93_013405 or pfib:PI93_004365 or sjp:SJA_C1-19860

10. 7,8-dihydro-7-hydroxy-8-S-glutathionyl-benzo[a]pyrene hydrolase, EC 2.5.1.18
   Benzo[a]pyrene-cis-7,8-dihydrodiol + GSH <-> 7,8-Dihydro-7-hydroxy-8-S-glutathionyl-benzo[a]pyrene + H2O  (cytosol)
   Genes: pfib:PI93_000675 or reh:H16_B0522 or pfib:PI93_018345 or cthe:Chro_0852 or pfib:PI93_014765 or rme:Rmet_2501 or pfib:PI93_003660 or hsi:BOX17_13615 or bub:BW23_2331 or pfib:PI93_001640 or pfib:PI93_020890 or samy:DB32_006865 or abs:AZOBR_p1130155 or pfib:PI93_001500 or pfib:PI93_003005 or pfib:PI93_013405 or pfib:PI93_004365 or sjp:SJA_C1-19860

11. (1S)-Hydroxy-(2S)-Glutathionyl-1,2-Dihydronaphthalene Glutathione-Lyase (Epoxide-Forming), EC 2.5.1.18
   (1S,2R)-Naphthalene epoxide + GSH <-> (1S)-Hydroxy-(2S)-glutathionyl-1,2-dihydronaphthalene  (cytosol)
   Genes: pfib:PI93_000675 or reh:H16_B0522 or pfib:PI93_018345 or cthe:Chro_0852 or pfib:PI93_014765 or rme:Rmet_2501 or pfib:PI93_003660 or hsi:BOX17_13615 or bub:BW23_2331 or pfib:PI93_001640 or pfib:PI93_020890 or samy:DB32_006865 or abs:AZOBR_p1130155 or pfib:PI93_001500 or pfib:PI93_003005 or pfib:PI93_013405 or pfib:PI93_004365 or sjp:SJA_C1-19860

12. S-(2,2-Dichloro-1-Hydroxy)Ethyl-Glutathione 2,2-Dichloroacetaldehyde-Lyase (Glutathione-Forming), EC 2.5.1.18
   2,2-Dichloroacetaldehyde + GSH <-> S-(2,2-Dichloro-1-hydroxy)ethyl glutathione  (cytosol)
   Genes: pfib:PI93_000675 or reh:H16_B0522 or pfib:PI93_018345 or cthe:Chro_0852 or pfib:PI93_014765 or rme:Rmet_2501 or pfib:PI93_003660 or hsi:BOX17_13615 or bub:BW23_2331 or pfib:PI93_001640 or pfib:PI93_020890 or samy:DB32_006865 or abs:AZOBR_p1130155 or pfib:PI93_001500 or pfib:PI93_003005 or pfib:PI93_013405 or pfib:PI93_004365 or sjp:SJA_C1-19860

13. 4,5-Dihydro-4-Hydroxy-5-S-Glutathionyl-Benzo[A]Pyrene Glutathione-Lyase (Epoxide-Forming), EC 2.5.1.18
   Benzo[a]pyrene-4,5-oxide + GSH <-> 4,5-Dihydro-4-hydroxy-5-S-glutathionyl-benzo[a]pyrene  (cytosol)
   Genes: pfib:PI93_000675 or reh:H16_B0522 or pfib:PI93_018345 or cthe:Chro_0852 or pfib:PI93_014765 or rme:Rmet_2501 or pfib:PI93_003660 or hsi:BOX17_13615 or bub:BW23_2331 or pfib:PI93_001640 or pfib:PI93_020890 or samy:DB32_006865 or abs:AZOBR_p1130155 or pfib:PI93_001500 or pfib:PI93_003005 or pfib:PI93_013405 or pfib:PI93_004365 or sjp:SJA_C1-19860

14. 2-Bromoacetaldehyde:Glutathione S-(Formylmethyl)Transferase, EC 2.5.1.18
   2-Bromoacetaldehyde + GSH <-> HBr + S-(Formylmethyl)glutathione + H+  (cytosol)
   Genes: pfib:PI93_000675 or reh:H16_B0522 or pfib:PI93_018345 or cthe:Chro_0852 or pfib:PI93_014765 or rme:Rmet_2501 or pfib:PI93_003660 or hsi:BOX17_13615 or bub:BW23_2331 or pfib:PI93_001640 or pfib:PI93_020890 or samy:DB32_006865 or abs:AZOBR_p1130155 or pfib:PI93_001500 or pfib:PI93_003005 or pfib:PI93_013405 or pfib:PI93_004365 or sjp:SJA_C1-19860

15. 1,2-Dibromoethane:Glutathione Ethylenetransferase, EC 2.5.1.18
   1,2-Dibromoethane + GSH <-> Glutathione episulfonium ion + H+ + 2 HBr  (cytosol)
   Genes: pfib:PI93_000675 or reh:H16_B0522 or pfib:PI93_018345 or cthe:Chro_0852 or pfib:PI93_014765 or rme:Rmet_2501 or pfib:PI93_003660 or hsi:BOX17_13615 or bub:BW23_2331 or pfib:PI93_001640 or pfib:PI93_020890 or samy:DB32_006865 or abs:AZOBR_p1130155 or pfib:PI93_001500 or pfib:PI93_003005 or pfib:PI93_013405 or pfib:PI93_004365 or sjp:SJA_C1-19860

16. (1R)-Glutathionyl-(2R)-Hydroxy-1,2-Dihydronaphthalene Glutathione-Lyase (Epoxide-Forming), EC 2.5.1.18
   GSH + (1S,2R)-Naphthalene epoxide <-> (1R)-Glutathionyl-(2R)-hydroxy-1,2-dihydronaphthalene  (cytosol)
   Genes: pfib:PI93_000675 or reh:H16_B0522 or pfib:PI93_018345 or cthe:Chro_0852 or pfib:PI93_014765 or rme:Rmet_2501 or pfib:PI93_003660 or hsi:BOX17_13615 or bub:BW23_2331 or pfib:PI93_001640 or pfib:PI93_020890 or samy:DB32_006865 or abs:AZOBR_p1130155 or pfib:PI93_001500 or pfib:PI93_003005 or pfib:PI93_013405 or pfib:PI93_004365 or sjp:SJA_C1-19860

17. 3,4-Dihydro-3-Hydroxy-4-S-Glutathionyl Bromobenzene Glutathione-Lyase (Epoxide-Forming), EC 2.5.1.18
   Bromobenzene-3,4-oxide + GSH <-> 3,4-Dihydro-3-hydroxy-4-S-glutathionyl bromobenzene  (cytosol)
   Genes: pfib:PI93_000675 or reh:H16_B0522 or pfib:PI93_018345 or cthe:Chro_0852 or pfib:PI93_014765 or rme:Rmet_2501 or pfib:PI93_003660 or hsi:BOX17_13615 or bub:BW23_2331 or pfib:PI93_001640 or pfib:PI93_020890 or samy:DB32_006865 or abs:AZOBR_p1130155 or pfib:PI93_001500 or pfib:PI93_003005 or pfib:PI93_013405 or pfib:PI93_004365 or sjp:SJA_C1-19860

18. 1-Nitro-5-Glutathionyl-6-Hydroxy-5,6-Dihydronaphthalene Glutathione-Lyase (Epoxide-Forming), EC 2.5.1.18
   GSH + 1-Nitronaphthalene-5,6-oxide <-> 1-Nitro-5-glutathionyl-6-hydroxy-5,6-dihydronaphthalene  (cytosol)
   Genes: pfib:PI93_000675 or reh:H16_B0522 or pfib:PI93_018345 or cthe:Chro_0852 or pfib:PI93_014765 or rme:Rmet_2501 or pfib:PI93_003660 or hsi:BOX17_13615 or bub:BW23_2331 or pfib:PI93_001640 or pfib:PI93_020890 or samy:DB32_006865 or abs:AZOBR_p1130155 or pfib:PI93_001500 or pfib:PI93_003005 or pfib:PI93_013405 or pfib:PI93_004365 or sjp:SJA_C1-19860

19. (1R)-Hydroxy-(2R)-Glutathionyl-1,2-Dihydronaphthalene Glutathione-Lyase (Epoxide-Forming), EC 2.5.1.18
   (1R,2S)-Naphthalene epoxide + GSH <-> (1R)-Hydroxy-(2R)-glutathionyl-1,2-dihydronaphthalene  (cytosol)
   Genes: pfib:PI93_000675 or reh:H16_B0522 or pfib:PI93_018345 or cthe:Chro_0852 or pfib:PI93_014765 or rme:Rmet_2501 or pfib:PI93_003660 or hsi:BOX17_13615 or bub:BW23_2331 or pfib:PI93_001640 or pfib:PI93_020890 or samy:DB32_006865 or abs:AZOBR_p1130155 or pfib:PI93_001500 or pfib:PI93_003005 or pfib:PI93_013405 or pfib:PI93_004365 or sjp:SJA_C1-19860

20. 1-Nitro-7-Glutathionyl-8-Hydroxy-7,8-Dihydronaphthalene Glutathione-Lyase (Epoxide-Forming), EC 2.5.1.18
   GSH + 1-Nitronaphthalene-7,8-oxide <-> 1-Nitro-7-glutathionyl-8-hydroxy-7,8-dihydronaphthalene  (cytosol)
   Genes: pfib:PI93_000675 or reh:H16_B0522 or pfib:PI93_018345 or cthe:Chro_0852 or pfib:PI93_014765 or rme:Rmet_2501 or pfib:PI93_003660 or hsi:BOX17_13615 or bub:BW23_2331 or pfib:PI93_001640 or pfib:PI93_020890 or samy:DB32_006865 or abs:AZOBR_p1130155 or pfib:PI93_001500 or pfib:PI93_003005 or pfib:PI93_013405 or pfib:PI93_004365 or sjp:SJA_C1-19860

21. carbonyl reductase, EC 1.1.1.146, 1.1.1.184, 1.3.1.20
   NNK (carcinogen) + NADPH + H+ <-> 4-(Methylnitrosamino)-1-(3-pyridyl)-1-butanol + NADP  (cytosol)
   Genes: mbd:MEBOL_004511

Genes: reh:H16_B0517, rme:Rmet_4943, rle:pRL120602, rpa:RPA2018, rpc:RPC_2974, trb:HB776_18375, pfib:PI93_007475, reh:H16_B1699, pfib:PI93_000675, reh:H16_B0522, pfib:PI93_018345, cthe:Chro_0852, pfib:PI93_014765, rme:Rmet_2501, pfib:PI93_003660, hsi:BOX17_13615, bub:BW23_2331, pfib:PI93_001640, pfib:PI93_020890, samy:DB32_006865, abs:AZOBR_p1130155, pfib:PI93_001500, pfib:PI93_003005, pfib:PI93_013405, pfib:PI93_004365, sjp:SJA_C1-19860, mbd:MEBOL_004511